Activation of pre-replication complex

Organism: Olea europaea var. sylvestris
Source: Plant Reactome R-OES-9645850

Inferred computationally, by protein orthology, from the curated rice pathway; names of forms and residue numbers follow that pathway's proteins.

Part of: G1/S transition

Steps in order:

1. Association of TOPBP1 with CDC45
OE9A038501 + TOPBP1 => TOPBP1:CDC45
Compartment: nucleoplasm
Where:
  TOPBP1 = any of OE9A026515, OE9A104067
  TOPBP1:CDC45 = complex of OE9A038501, TOPBP1
Leads to: step 2

2. Recruitment of CDC45
MCM10:active pre-RC + TOPBP1:CDC45 [nucleoplasm] => MCM10:active pre-RC:CDC45:TOPBP1 [nucleoplasm]
Where:
  MCM10:active pre-RC = complex of MCM2-7, origin of replication, OE9A074253, ORC1-6
  MCM2-7 = complex of OE9A015256, OE9A058082, Homologues of MCM4, Homologues of MCM5, OE9A058187, Homologues of MCM7
  Homologues of MCM4 = any of OE9A026221, OE9A050817, OE9A119459
  Homologues of MCM5 = any of OE9A029705, OE9A014354
  Homologues of MCM7 = any of OE9A084875, OE9A100717
  ORC1-6 = complex of OE9A058162, Homologues of ORC2, Homologues of ORC3, OE9A088392, Homologues of ORC5, Homologues of ORC6
  Homologues of ORC2 = any of OE9A093381, OE9A035910
  Homologues of ORC3 = any of OE9A095151, OE9A109212
  Homologues of ORC5 = any of OE9A062830, OE9A107590
  Homologues of ORC6 = any of OE9A045140, OE9A118358
  MCM10:active pre-RC:CDC45:TOPBP1 = complex of TOPBP1:CDC45, MCM10:active pre-RC
Leads to: step 3

3. Association of RPA proteins with Pre-RC at origin
MCM10:active pre-RC:CDC45:TOPBP1 + RPA-B + RPA-C => MCM10:active pre-RC:CDC45:TOPBP1:RPA-BC
Compartment: nucleoplasm
Where:
  RPA-B = complex of Homologues of RPA1B, Homologues of RPA2A, OE9A058100
  Homologues of RPA1B = any of OE9A090710, OE9A048657
  Homologues of RPA2A = any of OE9A033385, OE9A008663
  RPA-C = complex of OE9A058100, Ghost homologue of RPA1C, Ghost homologue of RPA2C
  MCM10:active pre-RC:CDC45:TOPBP1:RPA-BC = complex of MCM10:active pre-RC:CDC45:TOPBP1, RPA-B, RPA-C
Leads to: step 5, step 4

4. Binding of DNA polymerase epsilon at origin
origin of replication + POLE => POLE:origin complex
Compartment: nucleoplasm
Activated by: MCM10:active pre-RC:CDC45:TOPBP1:RPA-BC
Where:
  POLE = complex of Ghost homologue of POLE1, OE9A007482
  POLE:origin complex = complex of POLE, origin of replication
Leads to: step 5

5. Binding of DNA polymerase alpha:primase at origin
DNA polymerase alpha:primase + POLE:origin complex => DNA polymerase alpha:primase:POLE:origin complex
Compartment: nucleoplasm
Where:
  DNA polymerase alpha:primase = complex of Homologues of POLA1, OE9A085895, OE9A082939, Ghost homologue of POLA4
  Homologues of POLA1 = any of OE9A117569, OE9A032912
  DNA polymerase alpha:primase:POLE:origin complex = complex of Homologues of POLA1, OE9A085895, OE9A082939, Ghost homologue of POLA4, 2 Ghost homologue of POLE1, Ghost homologue of POLE2, OE9A007482, origin of replication
Leads on, in another pathway, to: Synthesis of 6-10 nucelotide RNA primer at origin (in DNA replication Initiation)

6. Displacement of CDC6 from pre-replication complex
Pre-RC => Origin:ORC:MCM2-7 + OE9A105096
Compartment: nucleoplasm
Where:
  Pre-RC = complex of 2 MCM2-7, ORC1-6, OE9A105096
  Origin:ORC:MCM2-7 = complex of 2 MCM2-7, Origin of replication:ORC1-6
  Origin of replication:ORC1-6 = complex of ORC1-6, origin of replication
Leads to: step 7

7. Association of MCM10 with pre-replication complex
Origin:ORC:MCM2-7 [nucleoplasm] + OE9A074253 [nucleoplasm] => MCM10:active pre-RC

Participating genes (35): OE9A007482, OE9A008663, OE9A014354, OE9A015256, OE9A026221, OE9A026515, OE9A029705, OE9A032912, OE9A033385, OE9A035910, OE9A038501, OE9A045140, OE9A048657, OE9A050817, OE9A058082, OE9A058100, OE9A058162, OE9A058187, OE9A062830, OE9A074253, OE9A082939, OE9A084875, OE9A085895, OE9A088392, OE9A090710, OE9A093381, OE9A095151, OE9A100717, OE9A104067, OE9A105096, OE9A107590, OE9A109212, OE9A117569, OE9A118358, OE9A119459